Carbohydrates and related molecules in Ferrimonas marina DSM 16917
Subsystem of EMBL GEMs Ferrimonas marina DSM 16917, a genome-scale metabolic model of Ferrimonas marina DSM 16917. It holds 6 reactions and 4 genes.
The model file names no subsystems; reactions are grouped by the subsystem or pathway that their identifiers have in BiGG, VMH, KEGG or MetaCyc, so a group may be only a fragment of its pathway.

1. FORAMD, EC 3.5.1.49
   H2O + Formamide → Formate + Ammonium  (cytosol)
   Genes: WP_067664091.1

2. Glyoxalate carboligase, EC 4.1.1.47
   2 Glyoxylate + H+ → CO2 + 2 Hydroxy 3 oxopropanoate  (cytosol)

3. 2 hydroxy 3 oxopropionate reductase  NAD, EC 1.1.1, 1.1.1.60
   (R)-Glycerate + NAD+ ⇌ H+ + NADH + 2 Hydroxy 3 oxopropanoate  (cytosol)
   Genes: WP_067657671.1

4. Inositol catabolic reactions  lumped
   ATP + 2-Inosose → ADP + Dihydroxyacetone phosphate + 2 H+ + Malonate semialdehyde  (cytosol)

5. Maltodextrin glucosidase  dextrin
   2 H2O + Dextrin → 2 D-Glucose  (cytosol)
   Genes: WP_067656653.1

6. B phosphoglucomutase, EC 5.4.2.6
   Beta D glucose 6 phosphate ⇌ Beta D Glucose 1 phosphate  (cytosol)
   Genes: WP_067656648.1